Polypeptide chain elongation in Phytophthora nicotianae P1569

Class: Protein biosynthesis. Proteins placed by automatic annotation (unreviewed entries).

Member. Genes: F443_11498 (V9EWH8)
  ATP + H2O = ADP + phosphate + H(+) [RHEA:13065]
Other members. Genes: F443_21759 (V9DZ25), F443_16483 (V9EG66), F443_04771 (V9FNI3)
